A KEGG organism pathway
Organism: Maribellus comscasis (Prokaryotes > Bacteria > Bacteroidota > Maribellus)
The steps and any description are KEGG's general ones. This genome's genes are matched to them by orthology.

## Genes
  GM418_04305: amino acid racemase [K01779; EC 5.1.1.13]

## Compounds on the reference map, across all species
L-Serine; Viomycin; Bleomycin B2; Microcystin LR; Gramicidin S; Pristinamycin IA; Mycosubtilin; Tyrocidine; Fengycin; Surfactin; Lichenysin D; Iturin A; Bacillomycin D; Syringomycin; Bacitracin A; Aminomalonyl-[acp]; Colibactin

Name of this pathway: Nonribosomal peptide structures - Maribellus comscasis
KEGG pathway mcos01054
Class: Metabolism > Metabolism of terpenoids and polyketides
